spondylolysis
Mus musculus, Rat Genome Database disease ontology annotations

A bone structure disease that involves a defect located in lumbar vertebral column.

Identifier: DOID:2300
Synonyms: Spondylolyses
Parent terms: is a bone structure disease; is a spondylosis
Child terms with annotated genes: spondylolisthesis (1)
Evidence codes: ISO sequence orthology

Genes annotated directly (4):
- Piezo2 (piezo-type mechanosensitive ion channel component 2): ISO from ClinVar PMID:25741868
- Setbp1 (SET binding protein 1): ISO from ClinVar PMID:28492532
- Slc26a2 (solute carrier family 26 (sulfate transporter), member 2): ISO PMID:26077908
- Spop (speckle-type BTB/POZ protein): ISO from ClinVar PMID:25741868
